Pathway: Sulfur metabolism - Xanthomonas rydalmerensis
KEGG pathway xry00920
Organism: Xanthomonas rydalmerensis (Prokaryotes > Bacteria > other Gammaproteobacteria > Xanthomonas)
Genes are placed on KEGG's reference pathway by orthology. The organism may not use every step.
Only part of this genome's gene assignments is listed here.
Class: Metabolism > Energy metabolism

[Assimilatory sulfate reduction, sulfate => H2S (module M00176, complete in this genome)]
Step 1: Sulfate <=> Adenylyl sulfate. ATP + Sulfate <=> Diphosphate + Adenylyl sulfate (R00529, EC 2.7.7.4). Catalysed by bifunctional enzyme CysN/CysC: cysN (QN244_05340); sulfate adenylyltransferase subunit 2: cysD (QN244_05335).
Step 2: Adenylyl sulfate => 3'-Phosphoadenylyl sulfate. ATP + Adenylyl sulfate <=> ADP + 3'-Phosphoadenylyl sulfate (R00509, EC 2.7.1.25). Catalysed by bifunctional enzyme CysN/CysC: cysN.
Step 3: 3'-Phosphoadenylyl sulfate => Sulfite. Reaction R02021.
Step 4: Sulfite <=> Hydrogen sulfide. Hydrogen sulfide + 3 NADP+ + 3 H2O <=> Sulfite + 3 NADPH + 3 H+ (R00858, EC 1.8.1.2). Catalysed by sulfite reductase (NADPH) hemoprotein beta-component: cysI (QN244_05325).

[Further reactions]
- O-Acetyl-L-serine + Hydrogen sulfide => L-Cysteine. O-Acetyl-L-serine + Hydrogen sulfide <=> L-Cysteine + Acetate (R00897, EC 2.5.1.47). Catalysed by cysteine synthase: QN244_18395.
- 3'-Phosphoadenylyl sulfate => Adenylyl sulfate. 3'-Phosphoadenylyl sulfate + H2O <=> Adenylyl sulfate + Orthophosphate (R00508, EC 3.1.3.7). Catalysed by 3'(2'), 5'-bisphosphate nucleotidase: cysQ (QN244_06390).
- L-Homoserine => O-Succinyl-L-homoserine. Succinyl-CoA + L-Homoserine <=> CoA + O-Succinyl-L-homoserine (R01777, EC 2.3.1.46). Catalysed by homoserine O-acetyltransferase/O-succinyltransferase: QN244_12745.

[Modules complete in this genome]
- Assimilatory sulfate reduction, sulfate => H2S (M00176)
